XMP biosynthesis via salvage pathway in Paenirhizobium daejeonense

Class: Purine metabolism. Proteins placed by automatic annotation (unreviewed entries).

Sub-pathway: XMP from xanthine
Step 1 of 1: xanthine phosphoribosyltransferase (EC 2.4.2.22); hypoxanthine phosphoribosyltransferase (EC 2.4.2.8). Genes: gpt (G6N76_11650, A0A6M1RZN0)
  XMP + diphosphate = xanthine + 5-phospho-alpha-D-ribose 1-diphosphate [RHEA:10800]
  GMP + diphosphate = guanine + 5-phospho-alpha-D-ribose 1-diphosphate [RHEA:25424]
  IMP + diphosphate = hypoxanthine + 5-phospho-alpha-D-ribose 1-diphosphate [RHEA:17973]
